Pyruvate metabolism in Collinsella intestinalis DSM 13280
Subsystem of AGORA2 Collinsella intestinalis DSM 13280, a genome-scale metabolic model of Collinsella intestinalis DSM 13280, version 2.01. It holds 16 reactions and 14 genes.

reaction | equation | compartment | EC | gene rule | PMID
ACALD: acetaldehyde dehydrogenase (acetylating) | Acetaldehyde + CoA + NAD+ <-> Acetyl-CoA + H+ + NADH | cytosol | 1.2.1.10 | 521003.7.peg.1213 or 521003.7.peg.301 | -
POR4: Pyruvate-flavodoxin oxidoreductase (EC 1.2.7.-) | Acetyl-CoA + CO2 + Reduced ferredoxin <-> CoA + Oxidized ferredoxin + H+ + Pyruvate | cytosol | 1.2.7.1 | 521003.7.peg.597 | -
LDH_D: D-Lactate Dehydrogenase | D-lactate + NAD+ <-> H+ + NADH + Pyruvate | cytosol | 1.1.1.28 | 521003.7.peg.32 | -
PFL: pyruvate formate lyase | CoA + Pyruvate -> Acetyl-CoA + Formate | cytosol | 2.3.1.54 | 521003.7.peg.1413 and 521003.7.peg.1416 and 521003.7.peg.1417 | -
PTAr: phosphotransacetylase | Acetyl-CoA + phosphate <-> Acetyl phosphate + CoA | cytosol | 2.3.1.8 | 521003.7.peg.549 | -
ACKr: acetate kinase | Acetate + ATP <-> Acetyl phosphate + ADP | cytosol | 2.7.2.1 | 521003.7.peg.548 | -
FHL: Formate-hydrogen lyase | Formate + H+ -> CO2 + Hydrogen | cytosol | 1.2.1.2, 1.12.1.2 | - | -
ALCD19: alcohol dehydrogenase (glycerol) | D-Glyceraldehyde + H+ + NADH <-> Glycerol + NAD+ | cytosol | 1.1.1.1 | 521003.7.peg.1213 or 521003.7.peg.301 | -
ALCD4: alcohol dehydrogenase (butanol) | butanol + NAD+ <-> Butanal + H+ + NADH | cytosol | 1.1.1.- | 521003.7.peg.70 | -
GLYOX: Hydroxyacylglutathione Hydrolase | H2O + (R)-S-lactoylglutathionate(1-) -> Reduced glutathione + H+ + D-lactate | cytosol | 3.1.2.6 | 521003.7.peg.1256 | -
D_LACD: D-Lactate dehydrogenase irreversible | 2 Ferricytochrome c + D-lactate -> 2 Ferrocytochrome C + 2 H+ + Pyruvate | cytosol | 1.1.2.4, 1.1.2.5 | 521003.7.peg.32 | -
LDH_D2: D-lactate dehydrogenase | D-lactate + Ubiquinone-8 -> Pyruvate + Ubiquinol-8 | cytosol | 1.1.2.4 | 521003.7.peg.32 | -
L_LACD: L-Lactate dehydrogenase, irreversible | 2 Ferricytochrome c + L-lactate -> 2 Ferrocytochrome C + 2 H+ + Pyruvate | cytosol | - | 521003.7.peg.442 or 521003.7.peg.60 | -
L_LACD2: L-Lactate dehydrogenase (ubiquinone) | L-lactate + Ubiquinone-8 -> Pyruvate + Ubiquinol-8 | cytosol | 1.1.2.3 | 521003.7.peg.442 or 521003.7.peg.60 | -
L_LACD3: L-Lactate dehydrogenase (menaquinone) | L-lactate + Menaquinone 8 -> Menaquinol 8 + Pyruvate | cytosol | 1.1.2.3 | 521003.7.peg.442 or 521003.7.peg.60 | -
PPCr: phosphoenolpyruvate carboxylase, reversible | H+ + Oxaloacetate + phosphate <-> CO2 + H2O + Phosphoenolpyruvate | cytosol | 4.1.1.31 | 521003.7.peg.376 | -